Organism: Puniceibacterium sediminis. Proteins placed by automatic annotation (unreviewed entries).

Sub-pathway: UDP from UMP (UMPK route)
Step 1 of 1: UMP kinase (EC 2.7.4.22). Genes: pyrH (SAMN06265370_10417, A0A238W2D6)
  UMP + ATP = UDP + ADP [RHEA:24400]

Sub-pathway: CTP from UDP
Step 2 of 2: CTP synthase (glutamine hydrolyzing) (EC 6.3.4.2). Genes: pyrG (SAMN06265370_101180, A0A238UWA2)
  UTP + L-glutamine + ATP + H2O = CTP + L-glutamate + ADP + phosphate + 2 H(+) [RHEA:26426]
  UTP + NH4(+) + ATP = CTP + ADP + phosphate + 2 H(+) [RHEA:16597]
  L-glutamine + H2O = L-glutamate + NH4(+) [RHEA:15889]

Pathway: CTP biosynthesis via de novo pathway (pyrimidine metabolism) in Puniceibacterium sediminis.
